Organism: Homo sapiens
Evidence: text mining, prediction, high-throughput screens or automatic expansion of pathway diagrams; not curated as such by hand

Text-mined or predicted regulation:
1. SP3 (Transcription factor Sp3) induces transcription of [this gene product] [ExTRI; PMID 16413606, 17670746]
2. ELF1 (ETS-related transcription factor Elf-1) induces transcription of [this gene product] [GEREDB; PMID 15284088]
3. ELF2 (ETS-related transcription factor Elf-2) induces transcription of [this gene product] [ExTRI; PMID 11967990]
4. HOXB5 (Homeobox protein Hox-B5) induces transcription of [this gene product] [ExTRI; PMID 19403561]
5. HOXD8 (Homeobox protein Hox-D8) induces transcription of [this gene product] [GEREDB; PMID 19825936]
6. NR5A1 (Steroidogenic factor 1) induces transcription of [this gene product] [ExTRI; PMID 21163858]
7. PBX1 (Pre-B-cell leukemia transcription factor 1) induces transcription of [this gene product] [ExTRI; PMID 16862184]
8. ZBTB16 (Zinc finger and BTB domain-containing protein 16) induces transcription of [this gene product] [ExTRI; PMID 16862184]
9. Transcription factors without a cited paper, each regulates transcription of [this gene product]: EGR1, FOXA1, MITF, PRDM14 [PAZAR, DoRothEA confidence D]; EP300 [ENCODE-distal]

Target: ANGPT2
Identifier: O15123
Protein name: Angiopoietin-2